Gut microbiome atlas model msp_0699: Pantothenate and CoA biosynthesis
Organism: unclassified Clostridiales 4 (metagenomic species pangenome msp_0699)
10 reactions.
The model file names no subsystems; reactions are grouped by the subsystem or pathway that their identifiers have in BiGG, VMH, KEGG or MetaCyc, so a group may be only a fragment of its pathway.

1. 2-Acetolactate pyruvate-lyase (carboxylating), EC 2.2.1.6, 4.1.3.18
   2 Pyruvate + H+ -> CO2 + ALCTT  (cytosol)

2. 2,3-Dihydroxy-3-methylbutanoate:NADP+ oxidoreductase (isomerizing), EC 1.1.1.86
   NADPH + H+ + ALCTT -> NADP + 2,3-Dihydroxy-isovalerate  (cytosol)

3. 2,3-Dihydroxy-3-methylbutanoate hydro-lyase, EC 4.2.1.9
   2,3-Dihydroxy-isovalerate -> H2O + 3-Methyl-2-oxobutanoate  (cytosol)

4. ATP:pantothenate 4'-phosphotransferase, EC 2.7.1.33, 2.7.1.34
   ATP + Pantetheine -> ADP + Phosphopantetheine  (cytosol)

5. ATP:pantetheine-4'-phosphate adenylyltransferase, EC 2.7.7.3
   ATP + Phosphopantetheine <-> PPi + Dephospho-CoA  (cytosol)

6. ATP:dephospho-CoA 3'-phosphotransferase, EC 2.7.1.24
   ATP + Dephospho-CoA -> ADP + CoA  (cytosol)

7. ATP:pantothenate 4'-phosphotransferase, EC 2.7.1.33
   ATP + N-Pantothenoylcysteine <-> ADP + (R)-4'-Phosphopantothenoyl-L-cysteine  (cytosol)

8. N-[(R)-4'-Phosphopantothenoyl]-L-cysteine carboxy-lyase, EC 4.1.1.36
   H+ + (R)-4'-Phosphopantothenoyl-L-cysteine -> CO2 + Phosphopantetheine  (cytosol)

9. CoA:apo-[acyl-carrier-protein] pantetheinephosphotransferase, EC 2.7.8.7
   CoA + apo-ACP -> Adenosine 3-5-bisphosphate + ACP  (cytosol)

10. ATP:pantothenate 4'-phosphotransferase, EC 2.7.1.33
   ATP + PAN -> ADP + 4-phosphopantothenate  (cytosol)